Organism: Dyella solisilvae. Proteins placed by automatic annotation (unreviewed entries).

Sub-pathway: UMP from uracil
Step 1 of 1: uracil phosphoribosyltransferase (EC 2.4.2.9). Genes: upp (DVT68_04700, A0A370KBU8)
  UMP + diphosphate = 5-phospho-alpha-D-ribose 1-diphosphate + uracil [RHEA:13017]

Pathway: UMP biosynthesis via salvage pathway (pyrimidine metabolism) in Dyella solisilvae.
